DNA replication in Niveomyces insectorum RCEF 264

Class: Genetic information processing. Proteins placed by automatic annotation (unreviewed entries).

Member: ribonucleoside-diphosphate reductase (EC 1.17.4.1). Genes: SPI_04951 (A0A167TTD9)
  a 2'-deoxyribonucleoside 5'-diphosphate + [thioredoxin]-disulfide + H2O = a ribonucleoside 5'-diphosphate + [thioredoxin]-dithiol [RHEA:23252]
